MapMan bin: Cell cycle organisation > mitosis and meiosis > meiotic recombination > DNA strand exchange > RPA presynaptic filament assembly factor complex > component RPA2
Species: Carica papaya
Database: MapMan bin assignment (PLAZA 5.0)
Identifier: 13.3.5.4.4.2
Parent bin: Cell cycle organisation > mitosis and meiosis > meiotic recombination > DNA strand exchange > RPA presynaptic filament assembly factor complex

Genes assigned to this bin (1):
- Cpa.g.sc1312.2
